Acetyl-CoA biosynthesis in Atopobium minutum 10063974

Class: Metabolic intermediate biosynthesis. Proteins placed by automatic annotation (unreviewed entries).

Sub-pathway: acetyl-CoA from acetate
Step 1 of 2: acetate kinase (EC 2.7.2.1). Genes: ackA (HMPREF1091_01025, N2BPA5)
  acetate + ATP = acetyl phosphate + ADP [RHEA:11352]
